Solute transport > channels > VIC superfamily > voltage-gated calcium cation channel (TPC)
Cucumis sativus L., MapMan bin assignment (PLAZA 5.0)

Identifier: 24.3.2.1
Parent bin: Solute transport > channels > VIC superfamily

Genes assigned to this bin (1):
- CsaV3_7G004450
